Path2Models BMID000000142098: Glycolysis / Gluconeogenesis
Organism: Mycobacterium liflandii (strain 128FXT)
38 reactions and 57 genes.
The model assigns no subsystems; reactions are grouped by the KEGG pathway of their KEGG reaction, so a group may be only a fragment of its pathway. Arrows are two-way because the pipeline did not curate directions.

1. D-fructose-1,6-bisphosphate D-glyceraldehyde-3-phosphate-lyase (glycerone-phosphate-forming), EC 4.1.2.13
   D-fructofuranose 1,6-bisphosphate(4-) ⇌ D-glyceraldehyde 3-phosphate + glycerone phosphate  (intracellular)
   Genes: MULP_00658

2. D-glyceraldehyde-3-phosphate:NAD+ oxidoreductase (phosphorylating), EC 1.2.1.12, 1.2.1.13, 1.2.1.59
   H(+) + NADH(2-) + 3-phosphonato-D-glyceroyl phosphate(4-) ⇌ D-glyceraldehyde 3-phosphate + NAD(+) + phosphate  (intracellular)
   Genes: MULP_02682

3. D-glyceraldehyde-3-phosphate aldose-ketose-isomerase, EC 5.3.1.1
   glycerone phosphate ⇌ D-glyceraldehyde 3-phosphate  (intracellular)
   Genes: MULP_02684

4. D-glyceraldehyde-3-phosphate:NADP+ oxidoreductase (phosphorylating), EC 1.2.1.13, 1.2.1.59
   H(+) + 3-phosphonato-D-glyceroyl phosphate(4-) + NADPH ⇌ NADP(+) + D-glyceraldehyde 3-phosphate + phosphate  (intracellular)
   Genes: MULP_02682

5. Ethanol:NADP+ oxidoreductase, EC 1.1.1.1, 1.1.1.184, 1.1.1.191, 1.1.1.2, 1.1.1.21, 1.1.1.215, 1.1.1.263, 1.1.1.265, 1.1.1.283, 1.1.1.71, 1.1.1.72, 1.1.1.79, 1.1.1.91
   H(+) + NADPH + acetaldehyde ⇌ ethanol + NADP(+)  (intracellular)
   Genes: MULP_00112 or MULP_02492 or MULP_04274 or MULP_05152 or MULP_05179

6. ethanol:NAD+ oxidoreductase, EC 1.1.1.1, 1.1.1.6, 1.1.1.71, 1.1.1.78
   H(+) + NADH(2-) + acetaldehyde ⇌ ethanol + NAD(+)  (intracellular)
   Genes: MULP_00112 or MULP_02492 or MULP_04274 or MULP_05152 or MULP_05179

7. ethanol:cytochrome c oxidoreductase, EC 1.1.2.8
   2 H(+) + 2 ferrocytochrome c + acetaldehyde ⇌ 2 ferricytochrome c + ethanol  (intracellular)
   Genes: MULP_00112 or MULP_02492 or MULP_04274 or MULP_05152 or MULP_05179

8. ethanol:cytochrome c oxidoreductase, EC 1.1.2.7
   2 H(+) + 2 a reduced cytochrome cL + acetaldehyde ⇌ ethanol + 2 Cytochrome cL  (intracellular)
   Genes: MULP_00112 or MULP_02492 or MULP_04274 or MULP_05152 or MULP_05179

9. enzyme N6-(dihydrolipoyl)lysine:NAD+ oxidoreductase, EC 1.8.1.4
   H(+) + NADH(2-) + Enzyme N6-(lipoyl)lysine ⇌ dihydrolipoylprotein + NAD(+)  (intracellular)
   Genes: MULP_00791 or MULP_01379 or MULP_03493 or MULP_04039 or MULP_04040 or MULP_03553 or MULP_03595 or MULP_03739 or MULP_03740 or MULP_03741 or MULP_04088 or MULP_04089 or MULP_04090 or MULP_04211 or MULP_05014

10. acetyl-CoA:enzyme N6-(dihydrolipoyl)lysine S-acetyltransferase, EC 2.3.1.12
   dihydrolipoylprotein + acetyl-CoA(4-) ⇌ CoA + [Dihydrolipoyllysine-residue acetyltransferase] S-acetyldihydrolipoyllysine  (intracellular)
   Genes: MULP_03741 or MULP_04088 or MULP_00791 or MULP_01379 or MULP_03553 or MULP_03595 or MULP_03739 or MULP_03740 or MULP_04089 or MULP_04090 or MULP_04211 or MULP_05014

11. R03270, EC 1.2.4.1
   H(+) + [Dihydrolipoyllysine-residue acetyltransferase] S-acetyldihydrolipoyllysine + Thiamine diphosphate ⇌ 2-Hydroxyethyl-ThPP + Enzyme N6-(lipoyl)lysine  (intracellular)
   Genes: MULP_03553 or MULP_03595 or MULP_03739 or MULP_03740 or MULP_04089 or MULP_04090 or MULP_04211 or MULP_05014 or MULP_00791 or MULP_01379 or MULP_03741 or MULP_04088

12. pyruvate:thiamin diphosphate acetaldehydetransferase (decarboxylating), EC 1.2.4.1, 2.2.1.6, 4.1.1.1
   H(+) + H(+) + pyruvate + Thiamine diphosphate ⇌ CO(2) + 2-Hydroxyethyl-ThPP  (intracellular)
   Genes: MULP_03553 or MULP_03595 or MULP_03739 or MULP_03740 or MULP_04089 or MULP_04090 or MULP_04211 or MULP_05014 or MULP_01626 or MULP_01862 or MULP_01863 or MULP_02445 or MULP_03288 or MULP_03513 or MULP_05245 or MULP_00791 or MULP_01379 or MULP_03741 or MULP_04088

13. GTP:oxaloacetate carboxy-lyase (adding GTP;phosphoenolpyruvate-forming), EC 4.1.1.32
   H(+) + oxaloacetate + GTP ⇌ CO(2) + GDP(2-) + phosphoenolpyruvate  (intracellular)
   Genes: MULP_00443 or MULP_02690

14. ITP:oxaloacetate carboxy-lyase (adding ITP; phosphoenolpyruvate-forming), EC 4.1.1.32, 4.1.1.49
   H(+) + CO(2) + phosphoenolpyruvate + IDP ⇌ ITP(3-) + oxaloacetate  (intracellular)
   Genes: MULP_00443 or MULP_02690

15. ATP:oxaloacetate carboxy-lyase (transphosphorylating;phosphoenolpyruvate-forming), EC 4.1.1.49
   CO(2) + ADP + phosphoenolpyruvate ⇌ ATP + oxaloacetate  (intracellular)
   Genes: MULP_00443 or MULP_02690

16. pyruvate:ferredoxin 2-oxidoreductase (CoA-acetylating), EC 1.2.7.-, 1.2.7.1
   H(+) + CO(2) + reduced ferredoxin + acetyl-CoA(4-) ⇌ CoA + oxidized ferredoxin + pyruvate  (intracellular)
   Genes: MULP_00791 or MULP_01379 or MULP_03553 or MULP_03595 or MULP_03739 or MULP_03740 or MULP_03741 or MULP_04088 or MULP_04089 or MULP_04090 or MULP_04211 or MULP_05014 or MULP_03672

17. ATP:pyruvate 2-O-phosphotransferase, EC 2.7.1.40
   pyruvate + ATP ⇌ H(+) + ADP + phosphoenolpyruvate  (intracellular)
   Genes: MULP_03197 or MULP_04028 or MULP_03674

18. 2-phospho-D-glycerate hydro-lyase (phosphoenolpyruvate-forming), EC 4.2.1.11
   H2O + phosphoenolpyruvate ⇌ 2-phospho-D-glycerate  (intracellular)
   Genes: MULP_04678

19. 2-Phospho-D-glycerate 2,3-phosphomutase, EC 5.4.2.1, 5.4.2.4
   3-phospho-D-glycerate ⇌ 2-phospho-D-glycerate  (intracellular)
   Genes: MULP_00835 or MULP_01514 or MULP_03538 or MULP_03999 or MULP_05547 or MULP_05668

20. (S)-Lactate:NAD+ oxidoreductase, EC 1.1.1.27
   H(+) + NADH(2-) + pyruvate ⇌ (S)-lactate + NAD(+)  (intracellular)
   Genes: MULP_01149 or MULP_02507

21. ATP:D-fructose-6-phosphate 1-phosphotransferase, EC 2.7.1.11
   H(+) + D-fructofuranose 1,6-bisphosphate(4-) + ADP ⇌ ATP + beta-D-fructofuranose 6-phosphate(2-)  (intracellular)
   Genes: MULP_01856 or MULP_03675 or MULP_03732 or MULP_04583

22. D-Fructose-1,6-bisphosphate 1-phosphohydrolase, EC 3.1.3.11
   H2O + D-fructofuranose 1,6-bisphosphate(4-) ⇌ beta-D-fructofuranose 6-phosphate(2-) + phosphate  (intracellular)
   Genes: MULP_04583 or MULP_01856 or MULP_03675 or MULP_03732

23. alpha-D-Glucose 6-phosphate ketol-isomerase, EC 5.3.1.9
   beta-D-fructofuranose 6-phosphate(2-) ⇌ alpha-D-glucose 6-phosphate(2-)  (intracellular)
   Genes: MULP_04774

24. alpha-D-Glucose 1-phosphate 1,6-phosphomutase, EC 5.4.2.10, 5.4.2.2, 5.4.2.5, 5.4.2.6, 5.4.2.8
   alpha-D-glucose 6-phosphate(2-) ⇌ alpha-D-glucose 1-phosphate(2-)  (intracellular)
   Genes: MULP_01726

25. alpha-D-Glucose 6-phosphate ketol-isomerase, EC 5.1.3.15, 5.3.1.9
   alpha-D-glucose 6-phosphate(2-) ⇌ beta-D-glucose 6-phosphate(2-)  (intracellular)
   Genes: MULP_04774

26. D-glucose-6-phosphate aldose-ketose-isomerase, EC 5.3.1.9
   beta-D-fructofuranose 6-phosphate(2-) ⇌ beta-D-glucose 6-phosphate(2-)  (intracellular)
   Genes: MULP_04774

27. ATP:beta-D-glucose 6-phosphotransferase, EC 2.7.1.1, 2.7.1.2
   H(+) + beta-D-glucose 6-phosphate(2-) + ADP ⇌ beta-D-glucose + ATP  (intracellular)
   Genes: MULP_01106 or MULP_02183

28. D-glucose 1-epimerase, EC 5.1.3.3
   beta-D-glucose ⇌ alpha-D-glucose  (intracellular)
   Genes: MULP_02281

29. ATP:alpha-D-glucose 6-phosphotransferase, EC 2.7.1.1, 2.7.1.2
   H(+) + alpha-D-glucose 6-phosphate(2-) + ADP ⇌ ATP + alpha-D-glucose  (intracellular)
   Genes: MULP_01106 or MULP_02183

30. Polyphosphate:D-glucose 6-phosphotransferase, EC 2.7.1.63
   an oligophosphate + alpha-D-glucose ⇌ an oligophosphate + alpha-D-glucose 6-phosphate(2-)  (intracellular)
   Genes: MULP_02183 or MULP_01106

31. Polyphosphate:D-glucose 6-phosphotransferase, EC 2.7.1.63
   beta-D-glucose + an oligophosphate ⇌ an oligophosphate + beta-D-glucose 6-phosphate(2-)  (intracellular)
   Genes: MULP_02183 or MULP_01106

32. ADP:D-glucose 6-phosphotransferase, EC 2.7.1.147
   H(+) + AMP + beta-D-glucose 6-phosphate(2-) ⇌ beta-D-glucose + ADP  (intracellular)
   Genes: MULP_01106 or MULP_02183

33. alpha-D-Glucose 6-phosphate phosphohydrolase, EC 3.1.3.9
   H2O + alpha-D-glucose 6-phosphate(2-) ⇌ phosphate + alpha-D-glucose  (intracellular)
   Genes: MULP_01106 or MULP_02183

34. ADP:D-glucose 6-phosphotransferase, EC 2.7.1.147
   H(+) + AMP + alpha-D-glucose 6-phosphate(2-) ⇌ ADP + alpha-D-glucose  (intracellular)
   Genes: MULP_01106 or MULP_02183

35. ADP:D-fructose-6-phosphate 1-phosphotransferase, EC 2.7.1.146
   H(+) + AMP + D-fructofuranose 1,6-bisphosphate(4-) ⇌ ADP + beta-D-fructofuranose 6-phosphate(2-)  (intracellular)
   Genes: MULP_01856 or MULP_03675 or MULP_03732 or MULP_04583

36. ATP:3-phospho-D-glycerate 1-phosphotransferase, EC 2.7.2.3
   3-phosphonato-D-glyceroyl phosphate(4-) + ADP ⇌ 3-phospho-D-glycerate + ATP  (intracellular)
   Genes: MULP_02683

37. Acetate:CoA ligase (AMP-forming), EC 6.2.1.1
   diphosphate(3-) + AMP + acetyl-CoA(4-) ⇌ CoA + acetate + ATP  (intracellular)
   Genes: MULP_03738 or MULP_05431

38. Acetate:CoA ligase (ADP-forming), EC 6.2.1.13
   CoA + acetate + ATP ⇌ acetyl-CoA(4-) + ADP + phosphate  (intracellular)
   Genes: MULP_03738 or MULP_05431

Genes: MULP_00658, MULP_00112, MULP_02492, MULP_04274, MULP_05152, MULP_05179, MULP_03553, MULP_03595, MULP_03739, MULP_03740, MULP_04089, MULP_04090, MULP_04211, MULP_05014, MULP_01626, MULP_01862, MULP_01863, MULP_02445, MULP_03288, MULP_03513, MULP_05245, MULP_00791, MULP_01379, MULP_03741, MULP_04088, MULP_03197, MULP_04028, MULP_03674, MULP_04678, MULP_00835, MULP_01514, MULP_03538, MULP_03999, MULP_05547, MULP_05668, MULP_02682, MULP_02684, MULP_01856, MULP_03675, MULP_03732, MULP_04583, MULP_04774, MULP_01726, MULP_01106, MULP_02183, MULP_02281, MULP_03493, MULP_04039, MULP_04040, MULP_02683, MULP_00443, MULP_02690, MULP_03738, MULP_05431, MULP_01149, MULP_02507, MULP_03672